Organism: Brassica rapa
Source: MapMan bin assignment (PLAZA 5.0)

Genes assigned to this bin (2):
- BraA10t43180Z
- BraSC256t45934Z

MapMan bin: Protein translocation > nucleus > nucleocytoplasmic transport > cargo receptor activities > import karyopherin (IMB1)
Identifier: 23.5.1.2.2
Parent bin: Protein translocation > nucleus > nucleocytoplasmic transport > cargo receptor activities
